One subsystem of EMBL GEMs Halobacteroides halobius DSM 5150, a genome-scale metabolic model of Halobacteroides halobius DSM 5150: 106 reactions and 37 genes.
The model file names no subsystems; reactions are grouped by the subsystem or pathway that their identifiers have in BiGG, VMH, KEGG or MetaCyc, so a group may be only a fragment of its pathway.

- 1,2-Diacyl-sn-glycerol (didodecanoyl, n-C12:0) [periplasm] => 1,2-Diacyl-sn-glycerol (didodecanoyl, n-C12:0) [cytosol]. 1,2 diacylglycerol transport via flipping (periplasm to cytoplasm, n-C12:0), no gene assigned.
- 1,2-Diacyl-sn-glycerol (ditetradecanoyl, n-C14:0) [periplasm] => 1,2-Diacyl-sn-glycerol (ditetradecanoyl, n-C14:0) [cytosol]. 1,2 diacylglycerol transport via flipping (periplasm to cytoplasm, n-C14:0), no gene assigned.
- 1,2-Diacyl-sn-glycerol (ditetradec-7-enoyl, n-C14:1) [periplasm] => 1,2-Diacyl-sn-glycerol (ditetradec-7-enoyl, n-C14:1) [cytosol]. 1,2 diacylglycerol transport via flipping (periplasm to cytoplasm, n-C14:1), no gene assigned.
- 1,2-Diacyl-sn-glycerol (dihexadecanoyl, n-C16:0) [periplasm] => 1,2-Diacyl-sn-glycerol (dihexadecanoyl, n-C16:0) [cytosol]. 1,2 diacylglycerol transport via flipping (periplasm to cytoplasm, n-C16:0), no gene assigned.
- 1,2-Diacyl-sn-glycerol (dihexadec-9-enoyl, n-C16:1) [periplasm] => 1,2-Diacyl-sn-glycerol (dihexadec-9-enoyl, n-C16:1) [cytosol]. 1,2 diacylglycerol transport via flipping (periplasm to cytoplasm, n-C16:1), no gene assigned.
- 1,2-Diacyl-sn-glycerol (dioctadecanoyl, n-C18:0) [periplasm] => 1,2-Diacyl-sn-glycerol (dioctadecanoyl, n-C18:0) [cytosol]. 1,2 diacylglycerol transport via flipping (periplasm to cytoplasm, n-C18:0), no gene assigned.
- 1,2-Diacyl-sn-glycerol (dioctadec-11-enoyl, n-C18:1) [periplasm] => 1,2-Diacyl-sn-glycerol (dioctadec-11-enoyl, n-C18:1) [cytosol]. 1,2 diacylglycerol transport via flipping (periplasm to cytoplasm, n-C18:1), no gene assigned.
- (R)-Propane-1,2-diol [periplasm] <=> (R)-Propane-1,2-diol [cytosol]. (R)-Propane-1,2-diol facilitated transport (periplasm), no gene assigned.
- (S)-Propane-1,2-diol [periplasm] <=> (S)-Propane-1,2-diol [cytosol]. (S)-Propane-1,2-diol facilitated transport (periplasm), encoded by WP_015327657.1.
- 2-dodecanoyl-sn-glycerol 3-phosphate [periplasm] => 2-dodecanoyl-sn-glycerol 3-phosphate [cytosol]. 2-Acyl-sn-glycero-3-phosphatidate (n-C12:0) transporter via facilitated diffusion (periplasm), no gene assigned.
- 2-hexadecanoyl-sn-glycerol 3-phosphate [periplasm] => 2-hexadecanoyl-sn-glycerol 3-phosphate [cytosol]. 2-Acyl-sn-glycero-3-phosphatidate (n-C16:0) transporter via facilitated diffusion (periplasm), no gene assigned.
- 2-octadecanoyl-sn-glycerol 3-phosphate [periplasm] => 2-octadecanoyl-sn-glycerol 3-phosphate [cytosol]. 2-Acyl-sn-glycero-3-phosphatidate (n-C18:0) transporter via facilitated diffusion (periplasm), no gene assigned.
- 2-Acyl-sn-glycero-3-phosphoethanolamine (n-C12:0) [periplasm] => 2-Acyl-sn-glycero-3-phosphoethanolamine (n-C12:0) [cytosol]. 2-Acyl-sn-glycero-3-phosphoethanolamine (n-C12:0) transporter via facilitated diffusion (periplasm), no gene assigned.
- 2-Acyl-sn-glycero-3-phosphoethanolamine (n-C14:0) [periplasm] => 2-Acyl-sn-glycero-3-phosphoethanolamine (n-C14:0) [cytosol]. 2-Acyl-sn-glycero-3-phosphoethanolamine (n-C14:0) transporter via facilitated diffusion (periplasm), no gene assigned.
- 2-Acyl-sn-glycero-3-phosphoethanolamine (n-C14:1) [periplasm] => 2-Acyl-sn-glycero-3-phosphoethanolamine (n-C14:1) [cytosol]. 2-Acyl-sn-glycero-3-phosphoethanolamine (n-C14:1) transporter via facilitated diffusion (periplasm), no gene assigned.
- 2-Acyl-sn-glycero-3-phosphoethanolamine (n-C16:0) [periplasm] => 2-Acyl-sn-glycero-3-phosphoethanolamine (n-C16:0) [cytosol]. 2-Acyl-sn-glycero-3-phosphoethanolamine (n-C16:0) transporter via facilitated diffusion (periplasm), no gene assigned.
- 2-Acyl-sn-glycero-3-phosphoethanolamine (n-C18:0) [periplasm] => 2-Acyl-sn-glycero-3-phosphoethanolamine (n-C18:0) [cytosol]. 2-Acyl-sn-glycero-3-phosphoethanolamine (n-C18:0) transporter via facilitated diffusion (periplasm), no gene assigned.
- 2-Acyl-sn-glycero-3-phosphoethanolamine (n-C18:1) [periplasm] => 2-Acyl-sn-glycero-3-phosphoethanolamine (n-C18:1) [cytosol]. 2-Acyl-sn-glycero-3-phosphoethanolamine (n-C18:1) transporter via facilitated diffusion (periplasm), no gene assigned.
- 2-Acyl-sn-glycero-3-phosphoglycerol (n-C14:0) [periplasm] => 2-Acyl-sn-glycero-3-phosphoglycerol (n-C14:0) [cytosol]. 2-Acyl-sn-glycero-3-phosphoglycerol (n-C14:0) transporter via facilitated diffusion (periplasm), no gene assigned.
- 2-Acyl-sn-glycero-3-phosphoglycerol (n-C14:1) [periplasm] => 2-Acyl-sn-glycero-3-phosphoglycerol (n-C14:1) [cytosol]. 2-Acyl-sn-glycero-3-phosphoglycerol (n-C14:1) transporter via facilitated diffusion (periplasm), no gene assigned.
- 2-Acyl-sn-glycero-3-phosphoglycerol (n-C16:1) [periplasm] => 2-Acyl-sn-glycero-3-phosphoglycerol (n-C16:1) [cytosol]. 2-Acyl-sn-glycero-3-phosphoglycerol (n-C16:1) transporter via facilitated diffusion (periplasm), no gene assigned.
- 2-Acyl-sn-glycero-3-phosphoglycerol (n-C18:1) [periplasm] => 2-Acyl-sn-glycero-3-phosphoglycerol (n-C18:1) [cytosol]. 2-Acyl-sn-glycero-3-phosphoglycerol (n-C18:1) transporter via facilitated diffusion (periplasm), no gene assigned.
- H+ [periplasm] + 4-Hydroxyphenylacetate [periplasm] => H+ [cytosol] + 4-Hydroxyphenylacetate [cytosol]. 4 hydroxyphenylacetate transport in via proton symport periplasm, encoded by WP_015325989.1.
- Acetate [periplasm] + Sodium [periplasm] <=> Acetate [cytosol] + Sodium [cytosol]. Na+/Acetate symport (periplasm), no gene assigned.
- Adenine [periplasm] + H+ [periplasm] <=> Adenine [cytosol] + H+ [cytosol]. Adenine transport via proton symport (reversible) (periplasm), encoded by WP_015326046.1 or WP_015326728.1 or WP_015326740.1.
- ATP [cytosol] + H2O [cytosol] + D-Alanyl-D-alanine [periplasm] => ADP [cytosol] + D-Alanyl-D-alanine [cytosol] + H+ [cytosol] + Phosphate [cytosol]. D-alanyl-D-alanine (DalaDala) transport via ABC system (periplasm), no gene assigned.
- Arsenite [cytosol] + Sodium [periplasm] => Sodium [cytosol] + Arsenite [periplasm]. Arsenite transporter via sodium antiport (periplasm), encoded by WP_041608240.1.
- L-Aspartate [periplasm] + H+ [periplasm] => L-Aspartate [cytosol] + H+ [cytosol]. L-aspartate transport in via proton symport (periplasm), encoded by WP_015326810.1.
- Butyrate (n-C4:0) [periplasm] + H+ [periplasm] <=> Butyrate (n-C4:0) [cytosol] + H+ [cytosol]. Butyrate transport via proton symport, reversible (periplasm), no gene assigned.
- Phosphoenolpyruvate [cytosol] + Cellobiose [extracellular space] => Pyruvate [cytosol] + 6pgg c [cytosol]. Cellobiose transport via PEPPyr PTS, encoded by (WP_015328122.1 and WP_015328126.1 and WP_015328127.1) or (WP_015328121.1 and WP_015328122.1 and WP_015328123.1 and WP_015328126.1 and WP_015328127.1).
- H+ [periplasm] + Pyruvate [periplasm] <=> H+ [cytosol] + Pyruvate [cytosol]. Pyruvate reversible transport via proton symport (periplasm), no gene assigned.
- CO2 [periplasm] <=> CO2 [cytosol]. CO2 transporter via diffusion (periplasm), spontaneous (no gene).
- ATP [cytosol] + H2O [cytosol] + L-Cysteine [periplasm] => ADP [cytosol] + L-Cysteine [cytosol] + H+ [cytosol] + Phosphate [cytosol]. L-cysteine uptake via ABC system (periplasm) (EC 3.6.3.21), encoded by WP_015328016.1 and WP_041607840.1 and WP_052326501.1.
- Cytidine [periplasm] + H+ [periplasm] <=> Cytidine [cytosol] + H+ [cytosol]. Cytidine transport in via proton symport (periplasm), no gene assigned.
- H+ [periplasm] + D Arabinose [cytosol] => H+ [cytosol] + D Arabinose [periplasm]. D-arabinose transport via proton antiport (periplasm), encoded by WP_015328089.1.
- 2-Dehydro-3-deoxy-D-gluconate [periplasm] + H+ [periplasm] <=> 2-Dehydro-3-deoxy-D-gluconate [cytosol] + H+ [cytosol]. 2-dehydro-3-deoxy-D-gluconate transport via proton symport, reversible (periplasm), encoded by WP_015326858.1.
- Ethanol [periplasm] <=> Ethanol [cytosol]. Ethanol reversible transport via diffusion (periplasm), spontaneous (no gene).
- GTP [cytosol] + H2O [cytosol] + Fe2+ [periplasm] => Fe2+ [cytosol] + GDP [cytosol] + H+ [cytosol] + Phosphate [cytosol]. Iron (II) transport via ABC system (GTP) (periplasm), encoded by WP_015326204.1.
- GTP [cytosol] + H2O [cytosol] + Fe3+ [periplasm] => Fe3+ [cytosol] + GDP [cytosol] + H+ [cytosol] + Phosphate [cytosol]. Iron (III) transport via ABC system (GTP) (periplasm), encoded by WP_015326204.1.
- ATP [cytosol] + H2O [cytosol] + Glycerophosphoglycerol [periplasm] => ADP [cytosol] + Glycerophosphoglycerol [cytosol] + H+ [cytosol] + Phosphate [cytosol]. Sn-glycerol-3-phosphoglycerol transport via ABC system (periplasm), no gene assigned.
- ATP [cytosol] + H2O [cytosol] + D-Glucose [periplasm] => ADP [cytosol] + D-Glucose [cytosol] + H+ [cytosol] + Phosphate [cytosol]. D-glucose transport via ABC system (periplasm) (EC 3.6.3.17), encoded by WP_015325867.1 and WP_015326988.1 and WP_015326989.1 and WP_015326990.1.
- D-Gluconate [periplasm] + H+ [periplasm] <=> D-Gluconate [cytosol] + H+ [cytosol]. D-gluconate transport via proton symport, reversible (periplasm), encoded by WP_015326721.1.
- D-Glucuronate [periplasm] + H+ [periplasm] <=> D-Glucuronate [cytosol] + H+ [cytosol]. D-glucuronate transport via proton symport, reversible (periplasm), encoded by WP_015326858.1.
- 4-Aminobutanoate [cytosol] + L-Glutamate [periplasm] <=> L-Glutamate [cytosol] + 4-Aminobutanoate [periplasm]. 4-aminobutyrate/glutamate antiport (periplasm), no gene assigned.
- L-Glutamate [periplasm] + H+ [periplasm] <=> L-Glutamate [cytosol] + H+ [cytosol]. L-glutamate transport via proton symport, reversible (periplasm), encoded by WP_015326810.1.
- Glycerol [cytosol] <=> Glycerol [periplasm]. Glycerol transport via channel (periplasm), encoded by WP_015327657.1 (can also be spontaneous).
- Guanine [periplasm] + H+ [periplasm] => Guanine [cytosol] + H+ [cytosol]. Guanine transport in via proton symport (periplasm), encoded by WP_015326046.1 or WP_015326728.1.
- H2O [periplasm] <=> H2O [cytosol]. H2O transport via diffusion (periplasm), spontaneous (no gene).
- H2 [periplasm] <=> H2 [cytosol]. Hydrogen transport diffusion (periplasm), spontaneous (no gene).
- H+ [periplasm] + Hypoxanthine [periplasm] => H+ [cytosol] + Hypoxanthine [cytosol]. Hypoxanthine transport in via proton symport (periplasm), encoded by WP_015326046.1.
- H+ [periplasm] + L-Isoleucine [periplasm] <=> H+ [cytosol] + L-Isoleucine [cytosol]. L-isoleucine reversible transport via proton symport (periplasm), no gene assigned.
- ATP [cytosol] + H2O [cytosol] + KDO(2)-lipid IV(A) [cytosol] => ADP [cytosol] + H+ [cytosol] + Phosphate [cytosol] + KDO(2)-lipid IV(A) [periplasm]. KDO(2)-lipid IV A transport via ABC system (periplasm), encoded by WP_015326518.1 or WP_015327307.1 or WP_015328010.1.
- H+ [periplasm] + L-Leucine [periplasm] <=> H+ [cytosol] + L-Leucine [cytosol]. L-leucine reversible transport via proton symport (periplasm), no gene assigned.
- Methanol [periplasm] <=> Methanol [cytosol]. Methanol reversible transport via diffusion (periplasm), spontaneous (no gene).
- Nitrogen [periplasm] <=> Nitrogen [cytosol]. Nitrogen exchange, diffusion (periplasm), no gene assigned.
- Nickel [cytosol] + H+ [periplasm] + Potassium [periplasm] => H+ [cytosol] + Potassium [cytosol] + Nickel [periplasm]. Nickel transport out via antiport (periplasm), no gene assigned.
- H+ [periplasm] + Nitrate [periplasm] => H+ [cytosol] + Nitrate [cytosol]. Nitrate transport in via proton symport (periplasm), no gene assigned.
- Formate [cytosol] + Oxalate [periplasm] <=> Oxalate [cytosol] + Formate [periplasm]. Oxalate:Formate antiporter (periplasm), encoded by WP_083882272.1.
- ATP [cytosol] + H2O [cytosol] + 1,2-didodecanoyl-sn-glycerol 3-phosphate [cytosol] => ADP [cytosol] + H+ [cytosol] + Phosphate [cytosol] + 1,2-didodecanoyl-sn-glycerol 3-phosphate [periplasm]. Phosphatidate transport via ABC system (n-C12:0, periplasm), encoded by WP_015326518.1 or WP_015327307.1 or WP_015328010.1.
- ATP [cytosol] + H2O [cytosol] + 1,2-ditetradecanoyl-sn-glycerol 3-phosphate [cytosol] => ADP [cytosol] + H+ [cytosol] + Phosphate [cytosol] + 1,2-ditetradecanoyl-sn-glycerol 3-phosphate [periplasm]. Phosphatidate transport via ABC system (n-C14:0, periplasm), encoded by WP_015326518.1 or WP_015327307.1 or WP_015328010.1.
- ATP [cytosol] + H2O [cytosol] + 1,2-ditetradec-7-enoyl-sn-glycerol 3-phosphate [cytosol] => ADP [cytosol] + H+ [cytosol] + Phosphate [cytosol] + 1,2-ditetradec-7-enoyl-sn-glycerol 3-phosphate [periplasm]. Phosphatidate transport via ABC system (n-C14:1, periplasm), encoded by WP_015326518.1 or WP_015327307.1 or WP_015328010.1.
- ATP [cytosol] + H2O [cytosol] + 1,2-dihexadecanoyl-sn-glycerol 3-phosphate [cytosol] => ADP [cytosol] + H+ [cytosol] + Phosphate [cytosol] + 1,2-dihexadecanoyl-sn-glycerol 3-phosphate [periplasm]. Phosphatidate transport via ABC system (n-C16:0, periplasm), encoded by WP_015326518.1 or WP_015327307.1 or WP_015328010.1.
- ATP [cytosol] + H2O [cytosol] + 1,2-dihexadec-9-enoyl-sn-glycerol 3-phosphate [cytosol] => ADP [cytosol] + H+ [cytosol] + Phosphate [cytosol] + 1,2-dihexadec-9-enoyl-sn-glycerol 3-phosphate [periplasm]. Phosphatidate transport via ABC system (n-C16:1, periplasm), encoded by WP_015326518.1 or WP_015327307.1 or WP_015328010.1.
- ATP [cytosol] + H2O [cytosol] + 1,2-dioctadecanoyl-sn-glycerol 3-phosphate [cytosol] => ADP [cytosol] + H+ [cytosol] + Phosphate [cytosol] + 1,2-dioctadecanoyl-sn-glycerol 3-phosphate [periplasm]. Phosphatidate transport via ABC system (n-C18:0, periplasm), encoded by WP_015326518.1 or WP_015327307.1 or WP_015328010.1.
- ATP [cytosol] + H2O [cytosol] + 1,2-dioctadec-11-enoyl-sn-glycerol 3-phosphate [cytosol] => ADP [cytosol] + H+ [cytosol] + Phosphate [cytosol] + 1,2-dioctadec-11-enoyl-sn-glycerol 3-phosphate [periplasm]. Phosphatidate transport via ABC system (n-C18:1, periplasm), encoded by WP_015326518.1 or WP_015327307.1 or WP_015328010.1.
- ATP [cytosol] + H2O [cytosol] + Phosphatidylethanolamine (didodecanoyl, n-C12:0) [cytosol] => ADP [cytosol] + H+ [cytosol] + Phosphate [cytosol] + Phosphatidylethanolamine (didodecanoyl, n-C12:0) [periplasm]. Phosphatidylethanolamine transport via ABC system (n-C12:0, periplasm), encoded by WP_015326518.1 or WP_015327307.1 or WP_015328010.1.
- ATP [cytosol] + H2O [cytosol] + Phosphatidylethanolamine (ditetradecanoyl, n-C14:0) [cytosol] => ADP [cytosol] + H+ [cytosol] + Phosphate [cytosol] + Phosphatidylethanolamine (ditetradecanoyl, n-C14:0) [periplasm]. Phosphatidylethanolamine transport via ABC system (n-C14:0, periplasm), encoded by WP_015326518.1 or WP_015327307.1 or WP_015328010.1.
- ATP [cytosol] + H2O [cytosol] + Phosphatidylethanolamine (ditetradec-7-enoyl, n-C14:1) [cytosol] => ADP [cytosol] + H+ [cytosol] + Phosphate [cytosol] + Phosphatidylethanolamine (ditetradec-7-enoyl, n-C14:1) [periplasm]. Phosphatidylethanolamine transport via ABC system (n-C14:1, periplasm), encoded by WP_015326518.1 or WP_015327307.1 or WP_015328010.1.
- ATP [cytosol] + H2O [cytosol] + Phosphatidylethanolamine (dihexadecanoyl, n-C16:0) [cytosol] => ADP [cytosol] + H+ [cytosol] + Phosphate [cytosol] + Phosphatidylethanolamine (dihexadecanoyl, n-C16:0) [periplasm]. Phosphatidylethanolamine transport via ABC system (n-C16:0, periplasm), encoded by WP_015326518.1 or WP_015327307.1 or WP_015328010.1.
- ATP [cytosol] + H2O [cytosol] + Phosphatidylethanolamine (dihexadec-9enoyl, n-C16:1) [cytosol] => ADP [cytosol] + H+ [cytosol] + Phosphate [cytosol] + Phosphatidylethanolamine (dihexadec-9enoyl, n-C16:1) [periplasm]. Phosphatidylethanolamine transport via ABC system (n-C16:1, periplasm), encoded by WP_015326518.1 or WP_015327307.1 or WP_015328010.1.
- ATP [cytosol] + H2O [cytosol] + Phosphatidylethanolamine (dioctadecanoyl, n-C18:0) [cytosol] => ADP [cytosol] + H+ [cytosol] + Phosphate [cytosol] + Phosphatidylethanolamine (dioctadecanoyl, n-C18:0) [periplasm]. Phosphatidylethanolamine transport via ABC system (n-C18:0, periplasm), encoded by WP_015326518.1 or WP_015327307.1 or WP_015328010.1.
- ATP [cytosol] + H2O [cytosol] + Phosphatidylethanolamine (dioctadec-11-enoyl, n-C18:1) [cytosol] => ADP [cytosol] + H+ [cytosol] + Phosphate [cytosol] + Phosphatidylethanolamine (dioctadec-11-enoyl, n-C18:1) [periplasm]. Phosphatidylethanolamine transport via ABC system (n-C18:1, periplasm), encoded by WP_015326518.1 or WP_015327307.1 or WP_015328010.1.
- ATP [cytosol] + H2O [cytosol] + Phosphatidylglycerol (didodecanoyl, n-C12:0) [cytosol] => ADP [cytosol] + H+ [cytosol] + Phosphate [cytosol] + Phosphatidylglycerol (didodecanoyl, n-C12:0) [periplasm]. Phosphatidylglycerol transport via ABC system (n-C12:0, periplasm), encoded by WP_015326518.1 or WP_015327307.1 or WP_015328010.1.
- ATP [cytosol] + H2O [cytosol] + Phosphatidylglycerol (ditetradecanoyl, n-C14:0) [cytosol] => ADP [cytosol] + H+ [cytosol] + Phosphate [cytosol] + Phosphatidylglycerol (ditetradecanoyl, n-C14:0) [periplasm]. Phosphatidylglycerol transport via ABC system (n-C14:0, periplasm), encoded by WP_015326518.1 or WP_015327307.1 or WP_015328010.1.
- ATP [cytosol] + H2O [cytosol] + Phosphatidylglycerol (ditetradec-7-enoyl, n-C14:1) [cytosol] => ADP [cytosol] + H+ [cytosol] + Phosphate [cytosol] + Phosphatidylglycerol (ditetradec-7-enoyl, n-C14:1) [periplasm]. Phosphatidylglycerol transport via ABC system (n-C14:1, periplasm), encoded by WP_015326518.1 or WP_015327307.1 or WP_015328010.1.
- ATP [cytosol] + H2O [cytosol] + Phosphatidylglycerol (dihexadecanoyl, n-C16:0) [cytosol] => ADP [cytosol] + H+ [cytosol] + Phosphate [cytosol] + Phosphatidylglycerol (dihexadecanoyl, n-C16:0) [periplasm]. Phosphatidylglycerol transport via ABC system (n-C16:0, periplasm), encoded by WP_015326518.1 or WP_015327307.1 or WP_015328010.1.
- ATP [cytosol] + H2O [cytosol] + Phosphatidylglycerol (dihexadec-9-enoyl, n-C16:1) [cytosol] => ADP [cytosol] + H+ [cytosol] + Phosphate [cytosol] + Phosphatidylglycerol (dihexadec-9-enoyl, n-C16:1) [periplasm]. Phosphatidylglycerol transport via ABC system (n-C16:1, periplasm), encoded by WP_015326518.1 or WP_015327307.1 or WP_015328010.1.
- ATP [cytosol] + H2O [cytosol] + Phosphatidylglycerol (dioctadecanoyl, n-C18:0) [cytosol] => ADP [cytosol] + H+ [cytosol] + Phosphate [cytosol] + Phosphatidylglycerol (dioctadecanoyl, n-C18:0) [periplasm]. Phosphatidylglycerol transport via ABC system (n-C18:0, periplasm), encoded by WP_015326518.1 or WP_015327307.1 or WP_015328010.1.
- ATP [cytosol] + H2O [cytosol] + Phosphatidylglycerol (dioctadec-11-enoyl, n-C18:1) [cytosol] => ADP [cytosol] + H+ [cytosol] + Phosphate [cytosol] + Phosphatidylglycerol (dioctadec-11-enoyl, n-C18:1) [periplasm]. Phosphatidylglycerol transport via ABC system (n-C18:1, periplasm), encoded by WP_015326518.1 or WP_015327307.1 or WP_015328010.1.
- ATP [cytosol] + H2O [cytosol] + Phosphatidylglycerophosphate (didodecanoyl, n-C12:0) [cytosol] => ADP [cytosol] + H+ [cytosol] + Phosphate [cytosol] + Phosphatidylglycerophosphate (didodecanoyl, n-C12:0) [periplasm]. Phosphatidylglycerophosphate transport via ABC system (n-C12:0, periplasm), encoded by WP_015326518.1 or WP_015327307.1 or WP_015328010.1.
- ATP [cytosol] + H2O [cytosol] + Phosphatidylglycerophosphate (ditetradecanoyl, n-C14:0) [cytosol] => ADP [cytosol] + H+ [cytosol] + Phosphate [cytosol] + Phosphatidylglycerophosphate (ditetradecanoyl, n-C14:0) [periplasm]. Phosphatidylglycerophosphate transport via ABC system (n-C14:0, periplasm), encoded by WP_015326518.1 or WP_015327307.1 or WP_015328010.1.
- ATP [cytosol] + H2O [cytosol] + Phosphatidylglycerophosphate (ditetradec-7-enoyl, n-C14:1) [cytosol] => ADP [cytosol] + H+ [cytosol] + Phosphate [cytosol] + Phosphatidylglycerophosphate (ditetradec-7-enoyl, n-C14:1) [periplasm]. Phosphatidylglycerophosphate transport via ABC system (n-C14:1, periplasm), encoded by WP_015326518.1 or WP_015327307.1 or WP_015328010.1.
- ATP [cytosol] + H2O [cytosol] + Phosphatidylglycerophosphate (dihexadecanoyl, n-C16:0) [cytosol] => ADP [cytosol] + H+ [cytosol] + Phosphate [cytosol] + Phosphatidylglycerophosphate (dihexadecanoyl, n-C16:0) [periplasm]. Phosphatidylglycerophosphate transport via ABC system (n-C16:0, periplasm), encoded by WP_015326518.1 or WP_015327307.1 or WP_015328010.1.
- ATP [cytosol] + H2O [cytosol] + Phosphatidylglycerophosphate (dihexadec-9-enoyl, n-C16:1) [cytosol] => ADP [cytosol] + H+ [cytosol] + Phosphate [cytosol] + Phosphatidylglycerophosphate (dihexadec-9-enoyl, n-C16:1) [periplasm]. Phosphatidylglycerophosphate transport via ABC system (n-C16:1, periplasm), encoded by WP_015326518.1 or WP_015327307.1 or WP_015328010.1.
- ATP [cytosol] + H2O [cytosol] + Phosphatidylglycerophosphate (dioctadecanoyl, n-C18:0) [cytosol] => ADP [cytosol] + H+ [cytosol] + Phosphate [cytosol] + Phosphatidylglycerophosphate (dioctadecanoyl, n-C18:0) [periplasm]. Phosphatidylglycerophosphate transport via ABC system (n-C18:0, periplasm), encoded by WP_015326518.1 or WP_015327307.1 or WP_015328010.1.
- ATP [cytosol] + H2O [cytosol] + Phosphatidylglycerophosphate (dioctadec-11-enoyl, n-C18:1) [cytosol] => ADP [cytosol] + H+ [cytosol] + Phosphate [cytosol] + Phosphatidylglycerophosphate (dioctadec-11-enoyl, n-C18:1) [periplasm]. Phosphatidylglycerophosphate transport via ABC system (n-C18:1, periplasm), encoded by WP_015326518.1 or WP_015327307.1 or WP_015328010.1.
- ATP [cytosol] + H2O [cytosol] + Protoheme [cytosol] => ADP [cytosol] + H+ [cytosol] + Phosphate [cytosol] + Protoheme [periplasm]. Protoheme transport via ABC system (periplasm) (EC 3.6.3.41), encoded by WP_015327485.1 and WP_015327486.1 and WP_041607762.1.
- Propanal [cytosol] <=> Propanal [periplasm]. Propanal transport via channel (periplasm), no gene assigned.
- H+ [periplasm] + Propionate (n-C3:0) [periplasm] => H+ [cytosol] + Propionate (n-C3:0) [cytosol]. H+/Propionate symporter (periplasm), no gene assigned.
- H+ [periplasm] + L-Proline [periplasm] <=> H+ [cytosol] + L-Proline [cytosol]. L-proline reversible transport via proton symport (periplasm), encoded by WP_015328085.1.
- Quinate [periplasm] <=> Quinate [cytosol]. Quinate transport (periplasm), no gene assigned.
- Phosphoenolpyruvate [cytosol] + Sucrose [periplasm] => Pyruvate [cytosol] + Sucrose 6-phosphate [cytosol]. Sucrose transport via PEP:Pyr  (periplasm), encoded by WP_015326527.1.
- Toluene [periplasm] <=> Toluene [cytosol]. Toluene transport via diffusion, no gene assigned.
- H+ [periplasm] + L-Tyrosine [periplasm] <=> H+ [cytosol] + L-Tyrosine [cytosol]. L-tyrosine reversible transport via proton symport (periplasm), encoded by WP_015328085.1.
- H+ [periplasm] + 4-Hydroxybenzoate [periplasm] <=> 4-Hydroxybenzoate [cytosol] + H+ [cytosol]. UHBZ1t LPAREN pp RPAREN, no gene assigned.
- Urea [periplasm] <=> Urea [cytosol]. Urea transport via facilitate diffusion (periplasm), encoded by WP_015327657.1.
- H+ [periplasm] + Uridine [periplasm] <=> H+ [cytosol] + Uridine [cytosol]. Uridine transport in via proton symport (periplasm), no gene assigned.
- H+ [periplasm] + Xanthine [periplasm] => H+ [cytosol] + Xanthine [cytosol]. Xanthine transport in via proton symport (periplasm), encoded by WP_015326728.1.
- Xanthine [periplasm] <=> Xanthine [cytosol]. Xanthine reversible transport (periplasm), no gene assigned.
- H+ [periplasm] + L-Xylulose [periplasm] => H+ [cytosol] + L-Xylulose [cytosol]. L-xylulose transport in via proton symport (periplasm), encoded by WP_015328116.1 and WP_015328117.1 and WP_015328118.1.
- H+ [periplasm] + Arsenate [periplasm] <=> Arsenate [cytosol] + H+ [cytosol]. Arsenate reversible transport via symport (periplasm), no gene assigned.
- Arsenate [cytosol] + Sodium [periplasm] => Sodium [cytosol] + Arsenate [periplasm]. Arsenate transporter via sodium antiport (periplasm), encoded by WP_041608240.1.
- ATP [cytosol] + Reduced glutathione [cytosol] + H2O [cytosol] => ADP [cytosol] + H+ [cytosol] + Phosphate [cytosol] + Reduced glutathione [periplasm]. Glutathione export via ABC system (cytoplasm to periplasm), encoded by WP_015326519.1.
- ATP [cytosol] + H2O [cytosol] + Reduced glutathione [periplasm] => ADP [cytosol] + Reduced glutathione [cytosol] + H+ [cytosol] + Phosphate [cytosol]. Reduced glutathione via ABC system (periplasm), no gene assigned.
- H+ [cytosol] + Indole [cytosol] => H+ [periplasm] + Indole [periplasm]. Indole transport via proton symport, irreversible (periplasm), encoded by WP_015327028.1.
- H+ [periplasm] + Indole [periplasm] <=> H+ [cytosol] + Indole [cytosol]. Indole transport via proton symport, reversible (periplasm), no gene assigned.

Genes: WP_015327657.1, WP_015325989.1, WP_015326046.1, WP_015326728.1, WP_015326740.1, WP_041608240.1, WP_015326810.1, WP_015328122.1, WP_015328126.1, WP_015328127.1, WP_015328121.1, WP_015328123.1, WP_015328016.1, WP_041607840.1, WP_052326501.1, WP_015328089.1, WP_015326858.1, WP_015326204.1, WP_015325867.1, WP_015326988.1, WP_015326989.1, WP_015326990.1, WP_015326721.1, WP_015326519.1, WP_015327028.1, WP_015326518.1, WP_015327307.1, WP_015328010.1, WP_083882272.1, WP_015327485.1, WP_015327486.1, WP_041607762.1, WP_015328085.1, WP_015326527.1, WP_015328116.1, WP_015328117.1, WP_015328118.1

Subsystem: Transport, Inner Membrane